MapMan bin: RNA biosynthesis > RNA polymerase II-dependent transcription > transcription co-activation > MEDIATOR complex > middle module
Species: Vanilla planifolia
Database: MapMan bin assignment (PLAZA 5.0)
Identifier: 15.3.4.4.2
Parent bin: RNA biosynthesis > RNA polymerase II-dependent transcription > transcription co-activation > MEDIATOR complex
Child terms with annotated genes: RNA biosynthesis > RNA polymerase II-dependent transcription > transcription co-activation > MEDIATOR complex > middle module > component MED4 (1); RNA biosynthesis > RNA polymerase II-dependent transcription > transcription co-activation > MEDIATOR complex > middle module > component MED7 (2); RNA biosynthesis > RNA polymerase II-dependent transcription > transcription co-activation > MEDIATOR complex > middle module > component MED9 (2); RNA biosynthesis > RNA polymerase II-dependent transcription > transcription co-activation > MEDIATOR complex > middle module > component MED10 (1); RNA biosynthesis > RNA polymerase II-dependent transcription > transcription co-activation > MEDIATOR complex > middle module > component MED21 (1); RNA biosynthesis > RNA polymerase II-dependent transcription > transcription co-activation > MEDIATOR complex > middle module > component MED31 (1)

RNA biosynthesis > RNA polymerase II-dependent transcription > transcription co-activation > MEDIATOR complex > middle module > component MED4 (1):
HPP92_012944

RNA biosynthesis > RNA polymerase II-dependent transcription > transcription co-activation > MEDIATOR complex > middle module > component MED7 (2):
- HPP92_013495
- HPP92_026048

RNA biosynthesis > RNA polymerase II-dependent transcription > transcription co-activation > MEDIATOR complex > middle module > component MED9 (2):
- HPP92_023833
- HPP92_023888

RNA biosynthesis > RNA polymerase II-dependent transcription > transcription co-activation > MEDIATOR complex > middle module > component MED10 (1):
- HPP92_025871

RNA biosynthesis > RNA polymerase II-dependent transcription > transcription co-activation > MEDIATOR complex > middle module > component MED21 (1):
HPP92_021475

RNA biosynthesis > RNA polymerase II-dependent transcription > transcription co-activation > MEDIATOR complex > middle module > component MED31 (1):
HPP92_020684
